Organism: Setaria viridis
Source: MapMan bin assignment (PLAZA 5.0)

Genes assigned to this bin (1):
- LOC117845204 (NADH dehydrogenase [ubiquinone] iron-sulfur protein 4, mitochondrial)

MapMan bin: Cellular respiration > oxidative phosphorylation > NADH dehydrogenase complex > non-core modules > component NduFS4
Identifier: 2.4.1.4.3
Parent bin: Cellular respiration > oxidative phosphorylation > NADH dehydrogenase complex > non-core modules
